Organism: Homo sapiens

Predicted complexes listed under this subunit:
- ZNF749, ZNF623, [this subunit], SCN11A [hu.MAP3]

Subunit: GPR161